Organism: Methylomicrobium album BG8. Proteins placed by automatic annotation (unreviewed entries).

Sub-pathway: AMP from ADP
Step 1 of 1: adenylate kinase (EC 2.7.4.3). Genes: adk (Metal_2642, H8GJJ3)
  AMP + ATP = 2 ADP [RHEA:12973]

Sub-pathway: AMP from adenine
Step 1 of 1: adenine phosphoribosyltransferase (EC 2.4.2.7). Genes: apt (Metal_2855, H8GL61)
  AMP + diphosphate = 5-phospho-alpha-D-ribose 1-diphosphate + adenine [RHEA:16609]

Pathway: AMP biosynthesis via salvage pathway (purine metabolism) in Methylomicrobium album BG8.
